# Acarbose and validamycin biosynthesis - Paraburkholderia aromaticivorans
KEGG pathway parb00525
Organism: Paraburkholderia aromaticivorans (Prokaryotes > Bacteria > Betaproteobacteria > Paraburkholderia)
The steps and any description are KEGG's general ones. This genome's genes are matched to them by orthology.
Class: Metabolism > Biosynthesis of other secondary metabolites

## Reactions
  D-Glucose 1-phosphate => dTDP-glucose. dTTP + D-Glucose 1-phosphate <=> Diphosphate + dTDP-glucose (R02328, EC 2.7.7.24). Catalysed by glucose-1-phosphate thymidylyltransferase: rfbA (CJU94_01700), rfbA (CJU94_01845).
  dTDP-glucose => dTDP-4-oxo-6-deoxy-D-glucose. dTDP-glucose <=> dTDP-4-oxo-6-deoxy-D-glucose + H2O (R06513, EC 4.2.1.46). Catalysed by dTDP-glucose 4,6-dehydratase: rfbB (CJU94_01705), rfbB (CJU94_01850).

## Compounds on the reference map, across all species
D-Glucose 1-phosphate; dTDP-glucose; dTDP-4-amino-4,6-dideoxy-D-glucose; Acarbose; dTDP-4-oxo-6-deoxy-D-glucose; Validamycin A; 2-epi-5-epi-Valiolone; 2-epi-5-epi-Valiolone 7-phosphate; 5-epi-Valiolone 7-phosphate; 5-epi-Valiolone; 2-Keto-5-epi-valiolone; Valienone; Valienone 7-phosphate; Salbostatin; Cetoniacytone A; Validoxylamine A; alpha-D-Sedoheptulopyranose 7-phosphate; Acarbose 7IV-phosphate; 5-epi-Valiolol 7-phosphate; 1-epi-Valienol 7-phosphate; 1,7-Diphospho-1-epi-valienol; NDP-1-epi-valienol 7-phosphate; dTDP-acarviose-7-phosphate; 1-epi-Valienol 1-phosphate; NDP-1-epi-valienol; Salbostatin 6'-phosphate; Validamine 7-phosphate; Validone 7-phosphate; Validoxylamine A 7'-phosphate; 2-Amino-5-epi-valiolone; 2-Aminovalienone; Cetoniacytone B; Validamycin B; Valienol 1-phosphate; GDP-valienol; Valienol 7-phosphate

## Related pathways
  Pentose phosphate pathway; Amino sugar and nucleotide sugar metabolism
